Organism: Petasospora fabianii. Proteins placed by automatic annotation (unreviewed entries).

Sub-pathway: prephenate from chorismate
Step 1 of 1: chorismate mutase (EC 5.4.99.5). Genes: BON22_3224 (A0A061AYP6)
  chorismate = prephenate [RHEA:13897]

Pathway: prephenate biosynthesis (metabolic intermediate biosynthesis) in Petasospora fabianii.
